Type IV secretion system in Thermoclostridium stercorarium sub stercorarium DSM 8532

Genome GCF_000331995.1 (Clostridia); 1 of 18 orthologous groups present.

- TraF, Type IV secretion/DNA transfer system protease TraF (COG4959): CST_RS03110 (WP_242823584.1, 176 aa), CST_RS05745 (WP_015358901.1, 203 aa)
Not found in this genome: VirB1 (COG6031), VirB2 (COG3838), VirB3 (COG3702), VirB4 (COG3451), VirB5 (COG6032), VirB6 (COG3704), VirB7 (COG6033), VirB8 (COG3736), VirB9 (COG3504), VirB10 (COG2948), VirB11 (COG0630), VirD2 (COG3843), VirD4 (COG3505), VirJ (COG3946), TrbD (COG5268), TrbF (COG3701), TrbL (COG3846)
